Citrate cycle (TCA cycle) in unclassified Veillonellaceae (metagenomic species pangenome msp_1065)
Subsystem of Gut microbiome atlas model msp_1065, a genome-scale metabolic model of unclassified Veillonellaceae (metagenomic species pangenome msp_1065). It holds 4 reactions.
The model file names no subsystems; reactions are grouped by the subsystem or pathway that their identifiers have in BiGG, VMH, KEGG or MetaCyc, so a group may be only a fragment of its pathway.

1. Pyruvate:carbon-dioxide ligase (ADP-forming) (rxn00250), EC 6.4.1.1
   ATP + Pyruvate + H2CO3 ⇌ ADP + Phosphate + Oxaloacetate + H+  (cytosol)

2. (S)-Malate hydro-lyase (rxn00799), EC 4.2.1.2
   L-Malate ⇌ H2O + Fumarate  (cytosol)

3. Succinate:ubiquinone oxidoreductase (rxn06109), EC 1.3.5.1
   Succinate + Q ⇌ Fumarate + QH2  (cytosol)

4. 2-oxoglutarate:ferredoxin oxidoreductase (decarboxylating) (rxn14048), EC 1.2.7.3
   CoA + 2-Oxoglutarate + 2 Oxidizedferredoxin → CO2 + 2 H+ + Succinyl-CoA + 2 Reducedferredoxin  (cytosol)